Lipopolysaccharide Biosynthesis / Recycling in Desulfovibrio salexigens DSM 2638
Subsystem of EMBL GEMs Desulfovibrio salexigens DSM 2638, a genome-scale metabolic model of Desulfovibrio salexigens DSM 2638. It holds 57 reactions and 29 genes.
The model file names no subsystems; reactions are grouped by the subsystem or pathway that their identifiers have in BiGG, VMH, KEGG or MetaCyc, so a group may be only a fragment of its pathway.

reaction | equation | compartment | EC | gene rule | PMID
3-deoxy -D-manno-octulosonic -acid 8-phosphate synthase | D-Arabinose 5-phosphate + H2O + Phosphoenolpyruvate -> 3-Deoxy-D-manno-octulosonate 8-phosphate + Phosphate | cytosol | 2.5.1.55 | WP_015852132.1 | -
3-deoxy-manno-octulosonate-8-phosphatase | H2O + 3-Deoxy-D-manno-octulosonate 8-phosphate -> 3-Deoxy-D-manno-2-octulosonate + Phosphate | cytosol | 3.1.3.45 | WP_015852131.1 | -
3-deoxy-manno-octulosonate cytidylyltransferase | CTP + 3-Deoxy-D-manno-2-octulosonate -> CMP-3-deoxy-D-manno-octulosonate + Diphosphate | cytosol | 2.7.7.38 | WP_015850863.1 | -
3-deoxy-D-manno-octulosonic acid transferase | CMP-3-deoxy-D-manno-octulosonate + 2,3,2'3'-Tetrakis(beta-hydroxymyristoyl)-D-glucosaminyl-1,6-beta-D-glucosamine 1,4'-bisphosphate -> CMP + H+ + KDO-lipid IV(A) | cytosol | 2.4.99.12 | WP_015850864.1 | -
3-deoxy-D-manno-octulosonic acid transferase | CMP-3-deoxy-D-manno-octulosonate + KDO-lipid IV(A) -> CMP + H+ + KDO(2)-lipid IV(A) | cytosol | 2.4.99.13 | WP_015850864.1 | -
Endotoxin Synthesis (lauroyl transferase) | Dodecanoyl-ACP (n-C12:0ACP) + KDO(2)-lipid IV(A) -> Acyl carrier protein + KDO(2)-lipid IV(A) with laurate | cytosol | 2.3.1.241 | - | -
UDP-N-acetylglucosamine acyltransferase | (R)-3-Hydroxytetradecanoyl-[acyl-carrier protein] + UDP-N-acetyl-D-glucosamine <-> Acyl carrier protein + UDP-3-O-(3-hydroxytetradecanoyl)-N-acetylglucosamine | cytosol | 2.3.1.129 | WP_015852392.1 | -
UDP-2-N-acetylglucose-2,3-diamine acyltransferase | (R)-3-Hydroxytetradecanoyl-[acyl-carrier protein] + UDP-2-N-acetylglucose-2,3-diamine <-> Acyl carrier protein + H+ + UDP-3-N-(3-hydroxytetradecanoyl)-2-N-acetylglucosediamine | cytosol | - | WP_015852392.1 | -
UDP-3-N-2-N-acetylglucosediamine deacetylase | H2O + UDP-3-N-(3-hydroxytetradecanoyl)-2-N-acetylglucosediamine -> Acetate + UDP-3-N-(3-hydroxytetradecanoyl)-glucose-2,3-diamine | cytosol | - | - | -
UDP-3-N-(3-hydroxymyristoyl)glucosediamine 2-N-acyltransferase | (R)-3-Hydroxytetradecanoyl-[acyl-carrier protein] + UDP-3-N-(3-hydroxytetradecanoyl)-glucose-2,3-diamine -> Acyl carrier protein + H+ + UDP-2,3-bis(3-hydroxytetradecanoyl)glucosediamine | cytosol | - | WP_015852394.1 | -
Lipid A disaccaride synthase (glucosediaminyl) | 2,3-Bis(3-hydroxytetradecanoyl)-beta-D-glucosediamine 1-phosphate + UDP-2,3-bis(3-hydroxytetradecanoyl)glucosediamine -> H+ + UDP + Lipid A Disaccharide (glucosediaminyl) | cytosol | - | WP_015850871.1 | -
Tetraacyldisaccharide 4'kinase (glucosediaminyl) | ATP + Lipid A Disaccharide (glucosediaminyl) -> ADP + H+ + 2,3,2'3'-Tetrakis(beta-hydroxymyristoyl)-D-glucosaminyl-1,6-beta-D-glucosediaminyl 1,4'-bisphosphate | cytosol | - | WP_015852982.1 | -
3-deoxy-D-manno-octulosonic acid transferase (glucosediaminyl) | CMP-3-deoxy-D-manno-octulosonate + 2,3,2'3'-Tetrakis(beta-hydroxymyristoyl)-D-glucosaminyl-1,6-beta-D-glucosediaminyl 1,4'-bisphosphate -> CMP + H+ + KDO-lipid IV(A) (glucosediaminyl) | cytosol | - | - | -
3-deoxy-D-manno-octulosonic acid transferase (glucosediaminyl) | CMP-3-deoxy-D-manno-octulosonate + KDO-lipid IV(A) (glucosediaminyl) -> CMP + H+ + KDO(2)-lipid IV(A) (glucosediaminyl) | cytosol | - | - | -
Endotoxin Synthesis (lauroyl transferase) (glucosediaminyl) | Dodecanoyl-ACP (n-C12:0ACP) + KDO(2)-lipid IV(A) (glucosediaminyl) -> Acyl carrier protein + KDO(2)-lipid IV(A) with laurate (glucosediaminyl) | cytosol | - | - | -
Endotoxin Synthesis (myristoyl transferase) (glucosediaminyl) | Myristoyl-ACP (n-C14:0ACP) + KDO(2)-lipid IV(A) with laurate (glucosediaminyl) -> Acyl carrier protein + KDO(2)-lipid (A) (glucosediaminyl) | cytosol | - | - | -
Heptosyltransferase I (LPS core synthesis) (glucosediaminyl) | ADP-L-glycero-D-manno-heptose + KDO(2)-lipid (A) (glucosediaminyl) -> ADP + H+ + Heptosyl-kdo2-lipidA (glucosediaminyl) | cytosol | - | WP_015851417.1 | -
Heptosyltransferase II (LPS core synthesis) (glucosediaminyl) | ADP-L-glycero-D-manno-heptose + Heptosyl-kdo2-lipidA (glucosediaminyl) -> ADP + H+ + Heptosyl-heptosyl-kdo2-lipidA (glucosediaminyl) | cytosol | - | WP_015853434.1 | -
Glucosyltransferase (LPS core synthesis) (glucosediamine) (glucosyl-(1->4Hep1)-heptosyl-(1->3)-heptosyl-(1->5)-kdo2-lipidA) | UDPglucose + Heptosyl-heptosyl-kdo2-lipidA (glucosediaminyl) -> H+ + UDP + Glucosyl-heptosyl-heptosyl-kdo2-lipidA (glucosediamine) | cytosol | - | WP_015853446.1 | -
Heptosyltransferase (LPS core synthesis) (glucosediamine) (heptosyl-(1->3Hep2)-glucosyl-(1->4Hep1)-heptosyl-(1->3)-heptosyl-(1->5)-kdo2-lipidA) | ADP-L-glycero-D-manno-heptose + Glucosyl-heptosyl-heptosyl-kdo2-lipidA (glucosediamine) -> ADP + H+ + Heptosyl-glucosyl-heptosyl-heptosyl-kdo2-lipidA (glucosediamine) | cytosol | - | - | -
Geobacter metallireucens modelified lipid A transport via ABC system (periplasm) | ATP [cytosol] + H2O [cytosol] + Heptosyl-glucosyl-heptosyl-heptosyl-kdo2-lipidA (glucosediamine) [cytosol] -> ADP [cytosol] + H+ [cytosol] + Phosphate [cytosol] + Heptosyl-glucosyl-heptosyl-heptosyl-kdo2-lipidA (glucosediamine) [periplasm] | several | - | WP_015851778.1 | -
4-amino-4-deoxy-L-arabinotransferase (LPS lipid A modification, periplasmic face of membrane)) | Undecaprenyl phosphate-4-amino-4-deoxy-L-arabinose + Heptosyl-glucosyl-heptosyl-heptosyl-kdo2-lipidA (glucosediamine) -> Undecaprenyl phosphate + 4-Amino-4-deoxy-L-arabinose modified core oligosaccharide lipid A (G. metallireducens, variant 2) | periplasm | - | WP_015852735.1 | -
G. metallireducens core lipid A transport via ABC system (periplasm to extracellular) | ATP [cytosol] + H2O [cytosol] + 4-Amino-4-deoxy-L-arabinose modified core oligosaccharide lipid A (G. metallireducens, variant 2) [periplasm] -> ADP [cytosol] + H+ [cytosol] + Phosphate [cytosol] + 4-Amino-4-deoxy-L-arabinose modified core oligosaccharide lipid A (G. metallireducens, variant 2) [extracellular space] | several | - | - | -
Undecaprenyl phosphate transport (cytoplasm to periplasm) | Undecaprenyl phosphate [periplasm] -> Undecaprenyl phosphate [cytosol] | several | - | - | -
Galactosyltransferase LPS O antigen biosynthesis | Undecaprenyl phosphate + UDPgalactose -> UMP + Undecaprenyl-diphosphate-galactose | cytosol | - | - | -
Rhamnosyl transferase LPS O antigen biosynthesis | DTDP-L-rhamnose + Undecaprenyl-diphosphate-galactose -> DTDP + H+ + Undecaprenyl-diphosphate-galactose-rhamnose | cytosol | - | - | -
Mannosyl transferase LPS O antigen biosynthesis | GDP-D-mannose + Undecaprenyl-diphosphate-galactose-rhamnose -> GDP + H+ + Undecaprenyl-diphosphate-galactose-rhamnose-mannose | cytosol | - | - | -
Abequosyl transferase LPS O antigen biosynthesis | Undecaprenyl-diphosphate-galactose-rhamnose-mannose + CDP-abequose -> CDP + H+ + Undecaprenyl diphosphate galactose-rhamnose-mannose-abequose | cytosol | - | - | -
Undecaprenyl phosphate-L-Ara4FN transferase | Undecaprenyl phosphate + Uridine 5''-diphospho-{beta}-4-deoxy-4-formamido-L-arabinose -> Undecaprenyl phosphate-4-amino-4-formyl-L-arabinose + UDP | cytosol | - | WP_015852427.1 or WP_015853471.1 or WP_015853533.1 | -
Undecaprenyl phosphate-L-Ara4FN formylase | H2O + Undecaprenyl phosphate-4-amino-4-formyl-L-arabinose -> Formate + Undecaprenyl phosphate-4-amino-4-deoxy-L-arabinose | cytosol | - | - | -
Transport (cytoplasm to periplasm) | Undecaprenyl phosphate-4-amino-4-deoxy-L-arabinose [cytosol] -> Undecaprenyl phosphate-4-amino-4-deoxy-L-arabinose [periplasm] | several | - | - | -
4-amino-4-deoxy-L-arabinotransferase (LPS lipid A modification, periplasmic face of membrane)) | Undecaprenyl phosphate-4-amino-4-deoxy-L-arabinose + Heptosyl-glucosyl-heptosyl-heptosyl-kdo2-lipidA -> Undecaprenyl phosphate + 4-Amino-4-deoxy-L-arabinose modified core oligosaccharide lipid A (G. metallireducens, variant 1) | periplasm | - | WP_015852735.1 | -
G. metallireducens core lipid A transport via ABC system (periplasm to extracellular) | ATP [cytosol] + H2O [cytosol] + 4-Amino-4-deoxy-L-arabinose modified core oligosaccharide lipid A (G. metallireducens, variant 1) [periplasm] -> ADP [cytosol] + H+ [cytosol] + Phosphate [cytosol] + 4-Amino-4-deoxy-L-arabinose modified core oligosaccharide lipid A (G. metallireducens, variant 1) [extracellular space] | several | - | - | -
UDP-N-2,N-3-di-(3-hydroxyacyl)glucosediamine pyrophosphatase | H2O + UDP-2,3-bis(3-hydroxytetradecanoyl)glucosediamine -> 2 H+ + UMP + 2,3-Bis(3-hydroxytetradecanoyl)-beta-D-glucosediamine 1-phosphate | cytosol | - | - | -
UDP-3-O-acetylglucosamine deacetylase | H2O + UDP-3-O-(3-hydroxytetradecanoyl)-N-acetylglucosamine -> Acetate + UDP-3-O-(3-hydroxytetradecanoyl)-D-glucosamine | cytosol | 3.5.1.108 | WP_015852475.1 | -
UDP-3-O-(3-hydroxymyristoyl)glucosamine acyltransferase | (R)-3-Hydroxytetradecanoyl-[acyl-carrier protein] + UDP-3-O-(3-hydroxytetradecanoyl)-D-glucosamine -> Acyl carrier protein + H+ + UDP-2,3-bis(3-hydroxytetradecanoyl)glucosamine | cytosol | 2.3.1.191 | WP_015852394.1 | -
Lipid A disaccaride synthase | 2,3-Bis(3-hydroxytetradecanoyl)-beta-D-glucosaminyl 1-phosphate + UDP-2,3-bis(3-hydroxytetradecanoyl)glucosamine -> H+ + Lipid A Disaccharide + UDP | cytosol | 2.4.1.182 | WP_015850871.1 | -
Tetraacyldisaccharide 4'kinase | ATP + Lipid A Disaccharide -> ADP + H+ + 2,3,2'3'-Tetrakis(beta-hydroxymyristoyl)-D-glucosaminyl-1,6-beta-D-glucosamine 1,4'-bisphosphate | cytosol | 2.7.1.130 | WP_015852982.1 | -
UDP-sugar hydrolase | H2O + UDP-2,3-bis(3-hydroxytetradecanoyl)glucosamine -> 2 H+ + 2,3-Bis(3-hydroxytetradecanoyl)-beta-D-glucosaminyl 1-phosphate + UMP | cytosol | 3.6.1.54 | - | -
Endotoxin Synthesis (myristoyl transferase) | KDO(2)-lipid IV(A) with laurate + Myristoyl-ACP (n-C14:0ACP) -> Acyl carrier protein + KDO(2)-lipid (A) | cytosol | 2.3.1.243 | - | -
Heptosyltransferase I (LPS core synthesis) | ADP-L-glycero-D-manno-heptose + KDO(2)-lipid (A) -> ADP + H+ + Heptosyl-kdo2-lipidA | cytosol | 2.4 | WP_015851417.1 | -
Heptosyltransferase II (LPS core synthesis) | ADP-L-glycero-D-manno-heptose + Heptosyl-kdo2-lipidA -> ADP + H+ + Heptosyl-heptosyl-kdo2-lipidA | cytosol | 2 | WP_015853434.1 | -
Glucosyltransferase (LPS core synthesis) (glucosyl-(1->4Hep1)-heptosyl-(1->3)-heptosyl-(1->5)-kdo2-lipidA) | Heptosyl-heptosyl-kdo2-lipidA + UDPglucose -> H+ + UDP + Glucosyl-heptosyl-heptosyl-kdo2-lipidA | cytosol | - | WP_015853446.1 | -
Heptosyltransferase (LPS core synthesis) (heptosyl-(1->3Hep2)-glucosyl-(1->4Hep1)-heptosyl-(1->3)-heptosyl-(1->5)-kdo2-lipidA) | ADP-L-glycero-D-manno-heptose + Glucosyl-heptosyl-heptosyl-kdo2-lipidA -> ADP + H+ + Heptosyl-glucosyl-heptosyl-heptosyl-kdo2-lipidA | cytosol | - | - | -
Geobacter metallireucens modelified lipid A transport via ABC system (periplasm) | ATP [cytosol] + H2O [cytosol] + Heptosyl-glucosyl-heptosyl-heptosyl-kdo2-lipidA [cytosol] -> ADP [cytosol] + H+ [cytosol] + Phosphate [cytosol] + Heptosyl-glucosyl-heptosyl-heptosyl-kdo2-lipidA [periplasm] | several | - | WP_015851778.1 | -
Lipid A transport via ABC system (periplasm) | ATP [cytosol] + H2O [cytosol] + KDO(2)-lipid (A) [cytosol] -> ADP [cytosol] + H+ [cytosol] + Phosphate [cytosol] + KDO(2)-lipid (A) [periplasm] | several | - | WP_015851778.1 or WP_015851955.1 or WP_015853491.1 | -
Lipid A transport via ABC system (periplasm to extracellular) | ATP [cytosol] + H2O [cytosol] + KDO(2)-lipid (A) [periplasm] -> ADP [cytosol] + H+ [cytosol] + Phosphate [cytosol] + KDO(2)-lipid (A) [extracellular space] | several | - | - | -
Sedoheptulose 7-phosphate isomerase | Sedoheptulose 7-phosphate -> D-Glycero-D-manno-heptose 7-phosphate | cytosol | 5.3.1.28 | WP_015850971.1 | -
D-glycero-D-manno-heptose 7-phosphate kinase | ATP + D-Glycero-D-manno-heptose 7-phosphate -> ADP + D-Glycero-D-manno-heptose 1,7-bisphosphate + H+ | cytosol | - | WP_012765602.1 or WP_015852649.1 | -
D-glycero-D-manno-heptose 1,7-bisphosphate phosphatase | D-Glycero-D-manno-heptose 1,7-bisphosphate + H2O -> D-Glycero-D-manno-heptose 1-phosphate + Phosphate | cytosol | - | WP_015850860.1 | -
D-glycero-D-manno-hepose 1-phosphate adenyltransferase | ATP + D-Glycero-D-manno-heptose 1-phosphate + H+ -> ADP-D-glycero-D-manno-heptose + Diphosphate | cytosol | 2.7.7.70 | WP_012765602.1 or WP_015852649.1 | -
ADP-D-glycero-D-manno-heptose epimerase | ADP-D-glycero-D-manno-heptose -> ADP-L-glycero-D-manno-heptose | cytosol | 5.1.3.20 | WP_015850498.1 or WP_015852552.1 | -
UDP-N-acetylglucosamine 3-dehydrogenase, NAD-dependent | NAD+ + UDP-N-acetyl-D-glucosamine <-> H+ + NADH + UDP-2-acetamido-2-deoxy-alpha-D-ribo-hexopyranos-3-ulose | cytosol | - | WP_041722082.1 | -
UDP-2-acetamido-2-deoxy-alpha-D-ribo-hexopyranos-3-ulose 3-aminotransferase | L-Glutamate + UDP-2-acetamido-2-deoxy-alpha-D-ribo-hexopyranos-3-ulose <-> 2-Oxoglutarate + UDP-2-N-acetylglucose-2,3-diamine | cytosol | - | WP_015853448.1 | -
UDP-4''-ketopentose:UDP-4-amino-4-deoxy-L-arabinose aminotransferase | L-Glutamate + UDP-4-keto-pyranose <-> 2-Oxoglutarate + Uridine 5''-diphospho-{beta}-4-deoxy-4-amino-L-arabinose | cytosol | 2.6.1.87 | WP_015853493.1 | -
UDP-L-Ara4N formyltransferase | 10-Formyltetrahydrofolate + Uridine 5''-diphospho-{beta}-4-deoxy-4-amino-L-arabinose -> H+ + 5,6,7,8-Tetrahydrofolate + Uridine 5''-diphospho-{beta}-4-deoxy-4-formamido-L-arabinose | cytosol | 2.1.2.13 | WP_015850475.1 | -
UDP-glucuronate C-4'' decarboxylase | NAD+ + UDP-D-glucuronate -> CO2 + NADH + UDP-4-keto-pyranose | cytosol | 1.1.1.305 | - | -